Organism: Mycolicibacterium vanbaalenii PYR-1. Proteins placed by automatic annotation (unreviewed entries).

Member: cytochrome-c oxidase (EC 7.1.1.9). Genes: Mvan_2082 (A1T6U7), Mvan_3704 (A1TBD9), Mvan_5610 (A1TGS5)
  4 Fe(II)-[cytochrome c] + O2 + 8 H(+)(in) = 4 Fe(III)-[cytochrome c] + 2 H2O + 4 H(+)(out) [RHEA:11436]

Pathway: oxidative phosphorylation (energy metabolism) in Mycolicibacterium vanbaalenii PYR-1.
